L-proline degradation into L-glutamate in Silvibacterium bohemicum

Class: Amino-acid degradation. Proteins placed by automatic annotation (unreviewed entries).

Sub-pathway: L-glutamate from L-proline
Step 1 of 2: proline dehydrogenase (EC 1.5.5.2). Genes: HNQ77_003339 (A0A841K2J2)
  L-proline + a quinone = (S)-1-pyrroline-5-carboxylate + a quinol + H(+) [RHEA:23784]
